UDP-alpha-D-glucuronate biosynthesis in Flavobacterium rakeshii

Class: Nucleotide-sugar biosynthesis. Proteins placed by automatic annotation (unreviewed entries).

Sub-pathway: UDP-alpha-D-glucuronate from UDP-alpha-D-glucose
Step 1 of 1: UDP-glucose 6-dehydrogenase (EC 1.1.1.22). Genes: GN157_07895 (A0A6N8HCK7)
  UDP-alpha-D-glucose + 2 NAD(+) + H2O = UDP-alpha-D-glucuronate + 2 NADH + 3 H(+) [RHEA:23596]
